Lysine metabolism in Enteractinococcus helveticum UASWS1574
Subsystem of EMBL GEMs Enteractinococcus helveticum UASWS1574, a genome-scale metabolic model of Enteractinococcus helveticum UASWS1574. It holds 6 reactions and 5 genes.
The model file names no subsystems; reactions are grouped by the subsystem or pathway that their identifiers have in BiGG, VMH, KEGG or MetaCyc, so a group may be only a fragment of its pathway.

- L-Lysine + O2 => CO2 + H+ + H2O + 5-Aminopentanamide in the cytosol. Lysine oxygenase (EC 1.13.12.2), no gene assigned.
- H2O + 5-Aminopentanamide => 5-Aminopentanoate + Ammonia in the cytosol. APENTAMAH (EC 3.5.1.30), encoded by WP_043057608.1.
- 2-Oxoglutarate + 5-Aminopentanoate <=> L-Glutamate + 5-Oxopentanoate in the cytosol. 5-aminopentanoate:2-oxoglutarate aminotransferase (EC 2.6.1.48), no gene assigned.
- H2O + Nicotinamide adenine dinucleotide + 5-Oxopentanoate => 2 H+ + Nicotinamide adenine dinucleotide - reduced + Glutarate in the cytosol. Glutarate-semialdehyde:NAD+ oxidoreductase (EC 1.2.1.20), encoded by WP_043055449.1 or WP_043055859.1 or WP_043056771.1.
- ATP + Coenzyme A + Glutarate => ADP + Phosphate + Glutaryl-CoA in the cytosol. Glutaryl-CoA synthetase (EC 6.2.1.6), no gene assigned.
- Flavin adenine dinucleotide oxidized + H+ + Glutaryl-CoA => Crotonoyl-CoA + CO2 + Flavin adenine dinucleotide reduced in the cytosol. Glutaryl-CoA dehydrogenase (citosol) (EC 1.3.99.7), encoded by WP_043055903.1.

Genes: WP_043057608.1, WP_043055903.1, WP_043055449.1, WP_043055859.1, WP_043056771.1